Pathway: Nucleotide excision repair - Horticoccus luteus
KEGG pathway ole03420
Organism: Horticoccus luteus (Prokaryotes > Bacteria > Verrucomicrobiota > Horticoccus)
Genes are placed on KEGG's reference pathway by orthology. The organism may not use every step.
Class: Genetic Information Processing > Replication and repair

Nucleotide excision repair (NER) is a mechanism to recognize and repair bulky DNA damage caused by compounds, environmental carcinogens, and exposure to UV-light. In humans hereditary defects in the NER pathway are linked to at least three diseases: xeroderma pigmentosum (XP), Cockayne syndrome (CS), and trichothiodystrophy (TTD). The repair of damaged DNA involves at least 30 polypeptides within two different sub-pathways of NER known as transcription-coupled repair (TCR-NER) and global genome repair (GGR-NER). TCR refers to the expedited repair of lesions located in the actively transcribed strand of genes by RNA polymerase II (RNAP II). In GGR-NER the first step of damage recognition involves XPC-hHR23B complex together with XPE complex (in prokaryotes, uvrAB complex). The following steps of GGR-NER and TCR-NER are similar.

Genes
- mfd (K0B96_07150): transcription-repair coupling factor [K03723; EC 5.6.2.4]
- uvrA (K0B96_06270): excinuclease ABC subunit UvrA [K03701]
- uvrB (K0B96_08665): excinuclease ABC subunit UvrB [K03702]
- K0B96_16620: excinuclease ABC subunit UvrC [K03703]
- K0B96_11440: ATP-dependent helicase [K03657; EC 5.6.2.4]
- ligA (K0B96_07060): NAD-dependent DNA ligase LigA [K01972; EC 6.5.1.2]
- ligA (K0B96_12325): NAD-dependent DNA ligase LigA [K01972; EC 6.5.1.2]
- K0B96_09400: helicase [K10844; EC 5.6.2.3]
